ecModel_batch (Yeast-Species-GEMs, ec_Schizosaccharomyces_pombe_GEM): Lysine biosynthesis
Organism: Schizosaccharomyces pombe
28 reactions and 11 genes.

reaction | equation | compartment | EC | gene rule | PMID
r_0215No1: aspartate kinase (No1) | ATP + L-aspartate + 1.2237e-06 prot_O60163 → 4-phospho-L-aspartate + ADP | cytoplasm | - | HOM3 | -
r_0219No1: aspartate-semialdehyde dehydrogenase (No1) | 4-phospho-L-aspartate + H+ + NADPH + 0.0023148 prot_P78780 → L-aspartate 4-semialdehyde + NADP(+) + phosphate | cytoplasm | - | HOM2 | -
r_0546No1: homoserine dehydrogenase (NADH) (No1) | H+ + L-aspartate 4-semialdehyde + NADH + 1.2302e-05 prot_O94671 → L-homoserine + NAD | cytoplasm | - | HOM6 | -
r_0547No1: homoserine dehydrogenase (NADP) (No1) | H+ + L-aspartate 4-semialdehyde + NADPH + 1.2302e-05 prot_O94671 → L-homoserine + NADP(+) | cytoplasm | - | HOM6 | -
r_0543No1: homocitrate synthase (No1) | 2-oxoglutarate [nucleus] + acetyl-CoA [nucleus] + H2O [nucleus] + 5.4116e-05 prot_Q9Y823 [cytoplasm] → CoA [nucleus] + H+ [nucleus] + homocitrate [nucleus] | several | - | LYS21 | -
r_1838No1: homocitrate synthase (No1) | 2-oxoglutarate [mitochondrion] + acetyl-CoA [mitochondrion] + H2O [mitochondrion] + 5.4116e-05 prot_Q9Y823 [cytoplasm] → CoA [mitochondrion] + H+ [mitochondrion] + homocitrate [mitochondrion] | several | - | LYS21 | -
r_0027: 2-methylcitrate dehydratase | homocitrate → but-1-ene-1,2,4-tricarboxylic acid + H2O | mitochondrion | 4.2.1.36 | LYS4 | -
r_0027_REV: 2-methylcitrate dehydratase (reversible) | but-1-ene-1,2,4-tricarboxylic acid + H2O → homocitrate | mitochondrion | 4.2.1.36 | LYS4 | -
arm_r_0542: homoacontinate hydratase (arm) | but-1-ene-1,2,4-tricarboxylic acid + H2O → pmet_r_0542 | mitochondrion | - | ACO2 or LYS4 | -
r_0542No1: homoacontinate hydratase (No1) | pmet_r_0542 [mitochondrion] + 0.00037037 prot_Q9P7D4 [cytoplasm] → homoisocitrate [mitochondrion] | several | - | ACO2 | -
r_0545No1: homoisocitrate dehydrogenase (No1) | homoisocitrate [mitochondrion] + NAD [mitochondrion] + 1.634e-05 prot_O14104 [cytoplasm] → 2-oxoadipic acid [mitochondrion] + CO2 [mitochondrion] + H+ [mitochondrion] + NADH [mitochondrion] | several | - | LYS12 | -
arm_r_0542_REV: homoacontinate hydratase (reversible) (arm) | homoisocitrate → pmet_r_0542_REV | mitochondrion | - | ACO2 or LYS4 | -
r_0542_REVNo1: homoacontinate hydratase (reversible) (No1) | 0.00019425 prot_Q9P7D4 [cytoplasm] + pmet_r_0542_REV [mitochondrion] → but-1-ene-1,2,4-tricarboxylic acid [mitochondrion] + H2O [mitochondrion] | several | - | ACO2 | -
r_0542_REVNo2: homoacontinate hydratase (reversible) (No2) | 0.00019425 prot_O74493 [cytoplasm] + pmet_r_0542_REV [mitochondrion] → but-1-ene-1,2,4-tricarboxylic acid [mitochondrion] + H2O [mitochondrion] | several | - | LYS4 | -
r_0542No2: homoacontinate hydratase (No2) | pmet_r_0542 [mitochondrion] + 0.00037037 prot_O74493 [cytoplasm] → homoisocitrate [mitochondrion] | several | - | LYS4 | -
arm_r_0018: 2-aminoadipate transaminase (arm) | 2-oxoadipic acid + L-glutamate → pmet_r_0018 | cytoplasm | - | ARO8 or BNA3 | -
r_0018No1: 2-aminoadipate transaminase (No1) | pmet_r_0018 + 1.0823e-05 prot_O14192 → 2-oxoglutarate + L-2-aminoadipate | cytoplasm | - | ARO8 | -
r_0851No1: phenylalanine transaminase (No1) | 2-oxoglutarate + L-phenylalanine + 1.0823e-05 prot_O14192 → keto-phenylpyruvate + L-glutamate | cytoplasm | - | ARO8 | -
r_0851_REVNo1: phenylalanine transaminase (reversible) (No1) | keto-phenylpyruvate + L-glutamate + 1.0823e-05 prot_O14192 → 2-oxoglutarate + L-phenylalanine | cytoplasm | - | ARO8 | -
r_1056No1: tryptophan transaminase (No1) | 2-oxoglutarate + L-tryptophan + 1.0823e-05 prot_O14192 → indole-3-pyruvate + L-glutamate | cytoplasm | - | ARO8 | -
r_0989No1: saccharopine dehydrogenase (NADP, L-glutamate forming) (No1) | H+ + L-allysine + L-glutamate + NADPH + 8.4748e-07 prot_O59711 → H2O + L-saccharopine + NADP(+) | cytoplasm | - | LYS9 | -
r_0988No1: saccharopine dehydrogenase (NAD, L-lysine forming) (No1) | H2O + L-saccharopine + NAD + 1.4775e-05 prot_Q09694 → 2-oxoglutarate + H+ + L-lysine + NADH | cytoplasm | - | LYS1 | -
arm_r_0018_REV: 2-aminoadipate transaminase (reversible) (arm) | 2-oxoglutarate + L-2-aminoadipate → pmet_r_0018_REV | cytoplasm | - | ARO8 or BNA3 | -
r_0018_REVNo1: 2-aminoadipate transaminase (reversible) (No1) | 1.0823e-05 prot_O14192 + pmet_r_0018_REV → 2-oxoadipic acid + L-glutamate | cytoplasm | - | ARO8 | -
r_1063No1: tyrosine transaminase (No1) | 3-(4-hydroxyphenyl)pyruvate + L-glutamate + 1.0823e-05 prot_O14192 → 2-oxoglutarate + L-tyrosine | cytoplasm | - | ARO8 | -
r_1063_REVNo1: tyrosine transaminase (reversible) (No1) | 2-oxoglutarate + L-tyrosine + 1.0823e-05 prot_O14192 → 3-(4-hydroxyphenyl)pyruvate + L-glutamate | cytoplasm | - | ARO8 | -
r_0018_REVNo2: 2-aminoadipate transaminase (reversible) (No2) | 4.5612e-05 prot_O14209 + pmet_r_0018_REV → 2-oxoadipic acid + L-glutamate | cytoplasm | - | BNA3 | -
r_0018No2: 2-aminoadipate transaminase (No2) | pmet_r_0018 + 1.917e-06 prot_O14209 → 2-oxoglutarate + L-2-aminoadipate | cytoplasm | - | BNA3 | -

Genes: LYS4, ARO8, BNA3, HOM3, HOM2, ACO2, LYS21, LYS12, HOM6, LYS1, LYS9